# Phytohormone action > auxin > conjugation and degradation > indole-3-acetic acid dioxygenase

Organism: Schrenkiella parvula
Source: MapMan bin assignment (PLAZA 5.0)

Genes assigned to this bin (2):
- Sp1g12460
- Sp1g12470

Identifier: 11.2.3.4
Parent bin: Phytohormone action > auxin > conjugation and degradation
